Pathway: Cationic antimicrobial peptide (CAMP) resistance - Sphingopyxis macrogoltabida 203
KEGG pathway smaz01503
Organism: Sphingopyxis macrogoltabida 203 (Prokaryotes > Bacteria > Alphaproteobacteria > Sphingopyxis)
Derived from the reference map by orthology, which does not show that the pathway is active here.
Class: Human Diseases > Drug resistance: antimicrobial

Cationic antimicrobial peptides (CAMPs) play an important role in host defense against microbial infection and are key components of the innate immune response. These are found among all classes of life ranging from prokaryotes to humans. In addition to the natural peptides, thousands of synthetic variants have been produced. CAMPs weaken the integrity of the bacterial inner and outer membranes and subsequently kill bacterial cells. On the other hand, bacteria have developed a number of mechanisms against CAMPs. These resistance mechanisms include decreased affinity to CAMPs by substitution of anionic cell surface constituents with cationic molecules; biosynthesis and crosslinking of cell envelope components; external trapping mechanisms that bind or neutralize the CAMPs by direct secretion of proteins, or the release of CAMPs binding molecules from the host cell surface; membrane efflux pumps; and production of peptidases.

Interactions and regulation (reference wiring, genes placed by orthology)
- Key: -> activation, -| inhibition, => induced expression, =| repressed expression, --- binding, -+- dissociation, ..> indirect effect, -/- lost interaction, ... state change.
- LH19_23315 [acrA] --- LH19_23320 [acrB]
- the complex of LH19_23315 [acrA] + LH19_23320 [acrB] --- LH19_21105 [tolC]

Genes
- LH19_25465: N-acetylmuramoyl-L-alanine amidase [K01448; EC 3.5.1.28]
- LH19_20095: protease [K04771; EC 3.4.21.107]
- LH19_28065: protease [K04771; EC 3.4.21.107]
- LH19_19955: peptidylprolyl isomerase [K03767; EC 5.2.1.8]
- LH19_23315: hemolysin D [K03585]
- LH19_23320: monovalent cation:H+ antiporter-2, CPA2 family [K18138]
- LH19_21105: membrane protein [K12340]
